Pyruvate metabolism - Arabidopsis thaliana (thale cress)
KEGG pathway ath00620
Organism: Arabidopsis thaliana (thale cress) (Eukaryotes > Plants > Eudicots > Mustard family)
Class: Metabolism > Carbohydrate metabolism

[C4-dicarboxylic acid cycle, NADP - malic enzyme type (module M00172, complete in this genome)]
(1) Phosphoenolpyruvate => Oxaloacetate. Orthophosphate + Oxaloacetate <=> H2O + Phosphoenolpyruvate + CO2 (R00345, EC 4.1.1.31). Catalysed by phosphoenolpyruvate carboxylase: PPC1 (AT1G53310), PPC4 (AT1G68750), PPC2 (AT2G42600), PPC3 (AT3G14940).
(2) Oxaloacetate <=> (S)-Malate. (S)-Malate + NADP+ <=> Oxaloacetate + NADPH + H+ (R00343, EC 1.1.1.82). Catalysed by malate dehydrogenase (NADP+): AT5G58330.
(3) (S)-Malate <=> Pyruvate + CO2. (S)-Malate + NADP+ <=> Pyruvate + CO2 + NADPH + H+ (R00216, EC 1.1.1.40). Catalysed by malate dehydrogenase (oxaloacetate-decarboxylating)(NADP+): NADP-ME4 (AT1G79750), NADP-ME1 (AT2G19900), NADP-ME2 (AT5G11670), NADP-ME3 (AT5G25880).
(4) Pyruvate <=> Phosphoenolpyruvate. ATP + Pyruvate + Orthophosphate <=> AMP + Phosphoenolpyruvate + Diphosphate (R00206, EC 2.7.9.1). Catalysed by pyruvate, orthophosphate dikinase: PPDK (AT4G15530).

[Pyruvate oxidation, pyruvate => acetyl-CoA (module M00307, complete in this genome)]
(1) Pyruvate + Thiamin diphosphate => 2-(alpha-Hydroxyethyl)thiamine diphosphate. Pyruvate + Thiamin diphosphate <=> 2-(alpha-Hydroxyethyl)thiamine diphosphate + CO2 (R00014, EC 1.2.4.1). Catalysed by pyruvate dehydrogenase E1 component subunit alpha: PDH-E1_ALPHA (AT1G01090), IAR4 (AT1G24180), E1_ALPHA (AT1G59900); pyruvate dehydrogenase E1 component subunit beta: PDH-E1_BETA (AT1G30120), AT2G34590, MAB1 (AT5G50850).
(2) 2-(alpha-Hydroxyethyl)thiamine diphosphate + Enzyme N6-(lipoyl)lysine <=> [Dihydrolipoyllysine-residue acetyltransferase] S-acetyldihydrolipoyllysine + Thiamin diphosphate (R03270, EC 1.2.4.1). Catalysed by pyruvate dehydrogenase E1 component subunit alpha: PDH-E1_ALPHA, IAR4, E1_ALPHA; pyruvate dehydrogenase E1 component subunit beta: PDH-E1_BETA, AT2G34590, MAB1.
(3) [Dihydrolipoyllysine-residue acetyltransferase] S-acetyldihydrolipoyllysine <=> Acetyl-CoA + Enzyme N6-(dihydrolipoyl)lysine. Acetyl-CoA + Enzyme N6-(dihydrolipoyl)lysine <=> CoA + [Dihydrolipoyllysine-residue acetyltransferase] S-acetyldihydrolipoyllysine (R02569, EC 2.3.1.12). Catalysed by pyruvate dehydrogenase E2 component (dihydrolipoyllysine-residue acetyltransferase): EMB3003 (AT1G34430), AT1G54220, AT3G13930, LTA2 (AT3G25860), LTA3 (AT3G52200).
Alternative to steps 1-3: Pyruvate => Acetyl-CoA. Pyruvate + CoA + NAD+ <=> Acetyl-CoA + CO2 + NADH + H+ (R00209, EC 1.2.1.104). Catalysed by pyruvate dehydrogenase E1 component subunit alpha: PDH-E1_ALPHA, IAR4, E1_ALPHA; pyruvate dehydrogenase E1 component subunit beta: PDH-E1_BETA, AT2G34590, MAB1; dihydrolipoyl dehydrogenase: mtLPD1 (AT1G48030), LPD1 (AT3G16950), mtLPD2 (AT3G17240), AT4G16155; pyruvate dehydrogenase E2 component (dihydrolipoyllysine-residue acetyltransferase): EMB3003, AT1G54220, AT3G13930, LTA2, LTA3.
(4) Enzyme N6-(dihydrolipoyl)lysine <=> Enzyme N6-(lipoyl)lysine. Enzyme N6-(dihydrolipoyl)lysine + NAD+ <=> Enzyme N6-(lipoyl)lysine + NADH + H+ (R07618, EC 1.8.1.4). Catalysed by dihydrolipoyl dehydrogenase: mtLPD1, LPD1, mtLPD2, AT4G16155.

[Further reactions]
Oxaloacetate <=> (S)-Malate. (S)-Malate + NAD+ <=> Oxaloacetate + NADH + H+ (R00342, EC 1.1.1.37). Catalysed by malate dehydrogenase: c-NAD-MDH1 (AT1G04410), c-NAD-MDH2 (AT5G43330), c-NAD-MDH3 (AT5G56720); malate dehydrogenase: mMDH1 (AT1G53240), PMDH1 (AT2G22780), mMDH2 (AT3G15020), MDH (AT3G47520), PMDH2 (AT5G09660).
Phosphoenolpyruvate => Pyruvate. ATP + Pyruvate <=> ADP + Phosphoenolpyruvate (R00200, EC 2.7.1.40). Catalysed by pyruvate kinase: PKp3 (AT1G32440), AT2G36580, AT3G04050, PKP-ALPHA (AT3G22960), AT3G25960, AT3G49160, AT3G52990, AT3G55650, AT3G55810, AT4G26390, AT5G08570, PKP-BETA1 (AT5G52920), AT5G56350, AT5G63680.
Acetyl phosphate => Acetate. Acetyl phosphate + H2O <=> Acetate + Orthophosphate (R00317, EC 3.6.1.7). Catalysed by acylphosphatase: AT5G03370.
Acetate <=> Acetyl adenylate. ATP + Acetate <=> Diphosphate + Acetyl adenylate (R00316, EC 6.2.1.1). Catalysed by acetyl-CoA synthetase: ACS (AT5G36880); acetate/butyrate---CoA ligase: AAE7 (AT3G16910).
Acetyl adenylate <=> Acetyl-CoA. Acetyl adenylate + CoA <=> AMP + Acetyl-CoA (R00236, EC 6.2.1.1). Catalysed by acetyl-CoA synthetase: ACS; acetate/butyrate---CoA ligase: AAE7.
Acetyl-CoA => Acetoacetyl-CoA. 2 Acetyl-CoA <=> CoA + Acetoacetyl-CoA (R00238, EC 2.3.1.9). Catalysed by acetyl-CoA C-acetyltransferase: AACT1 (AT5G47720), ACAT2 (AT5G48230).
Acetyl-CoA => (S)-Malate. (S)-Malate + CoA <=> Acetyl-CoA + H2O + Glyoxylate (R00472, EC 2.3.3.9). Catalysed by malate synthase: MLS (AT5G03860).
(S)-Malate <=> Pyruvate. (S)-Malate + NAD+ <=> Pyruvate + CO2 + NADH + H+ (R00214, EC 1.1.1.39). Catalysed by malate dehydrogenase (decarboxylating): NAD-ME1 (AT2G13560), NAD-ME2 (AT4G00570).
Acetyl-CoA => Malonyl-CoA. ATP + Acetyl-CoA + HCO3- <=> ADP + Orthophosphate + Malonyl-CoA (R00742, EC 6.4.1.2). Catalysed by acetyl-CoA carboxylase, biotin carboxylase subunit: CAC2 (AT5G35360); acetyl-CoA carboxylase carboxyl transferase subunit alpha: CAC3 (AT2G38040); acetyl-CoA carboxylase carboxyl transferase subunit beta: accD (ArthCp031); acetyl-CoA carboxylase biotin carboxyl carrier protein: BCCP2 (AT5G15530), CAC1 (AT5G16390); acetyl-CoA carboxylase / biotin carboxylase 1: ACC1 (AT1G36160), ACC2 (AT1G36180).
Acetyl-CoA => alpha-Isopropylmalate. alpha-Isopropylmalate + CoA <=> Acetyl-CoA + 3-Methyl-2-oxobutanoic acid + H2O (R01213, EC 2.3.3.13). Catalysed by 2-isopropylmalate synthase: MAML-4 (AT1G18500), IMS1 (AT1G74040).
(R)-Lactate => Pyruvate. (R)-Lactate + 2 Ferricytochrome c <=> Pyruvate + 2 Ferrocytochrome c + 2 H+ (R00197, EC 1.1.2.4). Catalysed by D-lactate dehydrogenase (cytochrome): AT5G06580.
Oxaloacetate <=> Phosphoenolpyruvate. ATP + Oxaloacetate <=> ADP + Phosphoenolpyruvate + CO2 (R00341, EC 4.1.1.49). Catalysed by phosphoenolpyruvate carboxykinase (ATP): PCK1 (AT4G37870), PCK2 (AT5G65690).
Phosphoenolpyruvate => Pyruvate. Nucleoside triphosphate + Pyruvate <=> NDP + Phosphoenolpyruvate (R02320, EC 2.7.1.40). Catalysed by pyruvate kinase: PKp3, AT2G36580, AT3G04050, PKP-ALPHA, AT3G25960, AT3G49160, AT3G52990, AT3G55650, AT3G55810, AT4G26390, AT5G08570, PKP-BETA1, AT5G56350, AT5G63680.
(S)-Malate <=> Fumarate. (S)-Malate <=> Fumarate + H2O (R01082, EC 4.2.1.2). Catalysed by fumarate hydratase, class II: FUM1 (AT2G47510), FUM2 (AT5G50950).
(S)-Lactate <=> Pyruvate. (S)-Lactate + NAD+ <=> Pyruvate + NADH + H+ (R00703, EC 1.1.1.27). Catalysed by L-lactate dehydrogenase: AT4G17260.
Ethanol <=> Acetaldehyde. Ethanol + NADP+ <=> Acetaldehyde + NADPH + H+ (R00746, EC 1.1.1.2). Catalysed by alcohol dehydrogenase (NADP+): AKR4C10 (AT2G37790), AT5G01670.
Acetaldehyde <=> Acetate. Acetaldehyde + NAD+ + H2O <=> Acetate + NADH + H+ (R00710, EC 1.2.1.3). Catalysed by aldehyde dehydrogenase (NAD+): ALDH2B7 (AT1G23800), ALDH3H1 (AT1G44170), ALDH2B4 (AT3G48000), ALDH22A1 (AT3G66658), ALDH3I1 (AT4G34240), ALDH3F1 (AT4G36250); aldehyde dehydrogenase family 7 member A1: ALDH7B4 (AT1G54100).
Ethanol <=> Acetaldehyde. Ethanol + NAD+ <=> Acetaldehyde + NADH + H+ (R00754, EC 1.1.1.1). Catalysed by alcohol dehydrogenase: AT1G32780, AT1G64710, AT5G24760; S-(hydroxymethyl)glutathione dehydrogenase / alcohol dehydrogenase: AT1G22430, AT1G22440, AT4G22110, AT5G42250, HOT5 (AT5G43940); alcohol dehydrogenase class-P: AT1G32780, AT1G64710, ADH1 (AT1G77120), AT5G24760.
(R)-S-Lactoylglutathione => (R)-Lactate. (R)-S-Lactoylglutathione + H2O <=> Glutathione + (R)-Lactate (R01736, EC 3.1.2.6). Catalysed by hydroxyacylglutathione hydrolase: GLX2-4 (AT1G06130), GLX2-5 (AT2G31350), GLX2-1 (AT2G43430), GLY2 (AT3G10850).
Methylglyoxal => (R)-Lactate. (R)-Lactate <=> Methylglyoxal + H2O (R09796, EC 4.2.1.130). Catalysed by D-lactate dehydratase: YLS5 (AT2G38860), DJ1D (AT3G02720), DJ1F (AT3G54600).
(R)-S-Lactoylglutathione <=> Methylglyoxal. (R)-S-Lactoylglutathione <=> Glutathione + Methylglyoxal (R02530, EC 4.4.1.5). Catalysed by lactoylglutathione lyase: AT1G08110, GLX1 (AT1G11840), AT1G67280.

[Compounds on the reference map, across all species]
Pyruvate; Acetyl-CoA; Acetate; Oxaloacetate; Succinate; Formate; Thiamin diphosphate; Phosphoenolpyruvate; Malonyl-CoA; Acetaldehyde; Fumarate; (S)-Malate; (S)-Lactate; Acetyl phosphate; (R)-Lactate; Acetoacetyl-CoA; (S)-Lactaldehyde; Ethanol; Methylglyoxal; (R)-Lactaldehyde; (R)-2-Hydroxybutane-1,2,4-tricarboxylate; (R)-2-Ethylmalate; alpha-Isopropylmalate; Acetylenedicarboxylate; (R)-S-Lactoylglutathione; 2-Hydroxyethylenedicarboxylate; 2-(alpha-Hydroxyethyl)thiamine diphosphate; Acetyl adenylate; 2-Propylmalate; Enzyme N6-(lipoyl)lysine; Enzyme N6-(dihydrolipoyl)lysine; [Dihydrolipoyllysine-residue acetyltransferase] S-acetyldihydrolipoyllysine

[Modules complete in this genome]
C4-dicarboxylic acid cycle, NADP - malic enzyme type (M00172)
CAM (Crassulacean acid metabolism), dark (M00168)
Pyruvate oxidation, pyruvate => acetyl-CoA (M00307)
CAM (Crassulacean acid metabolism), light (M00169)

[Related pathways]
Glycolysis / Gluconeogenesis; Citrate cycle (TCA cycle); Fatty acid biosynthesis; Alanine, aspartate and glutamate metabolism; Glycine, serine and threonine metabolism; Valine, leucine and isoleucine biosynthesis; Lysine biosynthesis; Glyoxylate and dicarboxylate metabolism; Propanoate metabolism; Butanoate metabolism; Nicotinate and nicotinamide metabolism

[References]
Nishizuka Y et al. [Cellular Functions and Metabolic Maps] (In Japanese) Tokyo Kagaku Dojin (1997)
